A KEGG organism pathway
Organism: Rothia mucilaginosa (Prokaryotes > Bacteria > Actinomycetota > Rothia)
Projected from a reference pathway through KEGG orthologs, so not all of it need apply to this organism.

Reaction sequence 1
1) Pyruvate + Thiamin diphosphate => 2-(alpha-Hydroxyethyl)thiamine diphosphate. Pyruvate + Thiamin diphosphate <=> 2-(alpha-Hydroxyethyl)thiamine diphosphate + CO2 (R00014, EC 1.2.4.1). Catalysed by pyruvate dehydrogenase E1 component: RMDY18_07900.
2) 2-(alpha-Hydroxyethyl)thiamine diphosphate + Enzyme N6-(lipoyl)lysine <=> [Dihydrolipoyllysine-residue acetyltransferase] S-acetyldihydrolipoyllysine + Thiamin diphosphate (R03270, EC 1.2.4.1). Catalysed by pyruvate dehydrogenase E1 component: RMDY18_07900.
3) [Dihydrolipoyllysine-residue acetyltransferase] S-acetyldihydrolipoyllysine <=> Acetyl-CoA + Enzyme N6-(dihydrolipoyl)lysine. Acetyl-CoA + Enzyme N6-(dihydrolipoyl)lysine <=> CoA + [Dihydrolipoyllysine-residue acetyltransferase] S-acetyldihydrolipoyllysine (R02569, EC 2.3.1.12). Catalysed by pyruvate dehydrogenase E2 component (dihydrolipoyllysine-residue acetyltransferase): RMDY18_07280.
- Alternative to steps 1-3: Pyruvate => Acetyl-CoA. Pyruvate + CoA + NAD+ <=> Acetyl-CoA + CO2 + NADH + H+ (R00209, EC 1.2.1.104). Catalysed by pyruvate dehydrogenase E1 component: RMDY18_07900; dihydrolipoyl dehydrogenase: RMDY18_07290; pyruvate dehydrogenase E2 component (dihydrolipoyllysine-residue acetyltransferase): RMDY18_07280.
4) Enzyme N6-(dihydrolipoyl)lysine <=> Enzyme N6-(lipoyl)lysine. Enzyme N6-(dihydrolipoyl)lysine + NAD+ <=> Enzyme N6-(lipoyl)lysine + NADH + H+ (R07618, EC 1.8.1.4). Catalysed by dihydrolipoyl dehydrogenase: RMDY18_07290.

Reaction sequence 2
1) Acetyl-CoA <=> Acetyl phosphate. Acetyl-CoA + Orthophosphate <=> CoA + Acetyl phosphate (R00230, EC 2.3.1.8). Catalysed by phosphate acetyltransferase: RMDY18_01050.
2) Acetyl phosphate <=> Acetate. ATP + Acetate <=> ADP + Acetyl phosphate (R00315, EC 2.7.2.1). Catalysed by acetate kinase: RMDY18_01260.

Further reactions
- Phosphoenolpyruvate => Pyruvate. ATP + Pyruvate <=> ADP + Phosphoenolpyruvate (R00200, EC 2.7.1.40). Catalysed by pyruvate kinase: RMDY18_08360.
- Acetyl phosphate => Acetate. Acetyl phosphate + H2O <=> Acetate + Orthophosphate (R00317, EC 3.6.1.7). Catalysed by acylphosphatase: RMDY18_18450.
- Acetate <=> Acetyl adenylate. ATP + Acetate <=> Diphosphate + Acetyl adenylate (R00316, EC 6.2.1.1). Catalysed by acetyl-CoA synthetase: RMDY18_18340.
- Acetyl adenylate <=> Acetyl-CoA. Acetyl adenylate + CoA <=> AMP + Acetyl-CoA (R00236, EC 6.2.1.1). Catalysed by acetyl-CoA synthetase: RMDY18_18340.
- Pyruvate => Acetate. Pyruvate + Ubiquinone + H2O <=> Acetate + Ubiquinol + CO2 (R03145, EC 1.2.5.1). Catalysed by pyruvate dehydrogenase (quinone): RMDY18_16180.
- Acetyl-CoA => Malonyl-CoA. ATP + Acetyl-CoA + HCO3- <=> ADP + Orthophosphate + Malonyl-CoA (R00742, EC 6.4.1.2). Catalysed by acetyl-CoA/propionyl-CoA/long-chain acyl-CoA carboxylase, biotin carboxylase, biotin carboxyl carrier protein: RMDY18_15480.
- Acetyl-CoA => alpha-Isopropylmalate. alpha-Isopropylmalate + CoA <=> Acetyl-CoA + 3-Methyl-2-oxobutanoic acid + H2O (R01213, EC 2.3.3.13). Catalysed by 2-isopropylmalate synthase: RMDY18_10260.
- (R)-Lactate => Pyruvate. (R)-Lactate + Acceptor <=> Pyruvate + Reduced acceptor (R00297, EC 1.1.99.6). Catalysed by D-lactate dehydrogenase: RMDY18_09350.
- Phosphoenolpyruvate => Pyruvate. Nucleoside triphosphate + Pyruvate <=> NDP + Phosphoenolpyruvate (R02320, EC 2.7.1.40). Catalysed by pyruvate kinase: RMDY18_08360.
- Oxaloacetate <=> Phosphoenolpyruvate. GTP + Oxaloacetate <=> GDP + Phosphoenolpyruvate + CO2 (R00431, EC 4.1.1.32). Catalysed by phosphoenolpyruvate carboxykinase (GTP): RMDY18_17460.
- Oxaloacetate <=> Phosphoenolpyruvate. ITP + Oxaloacetate <=> IDP + Phosphoenolpyruvate + CO2 (R00726, EC 4.1.1.32). Catalysed by phosphoenolpyruvate carboxykinase (GTP): RMDY18_17460.
- (S)-Malate <=> Fumarate. (S)-Malate <=> Fumarate + H2O (R01082, EC 4.2.1.2). Catalysed by fumarate hydratase, class II: RMDY18_16160.
- (S)-Malate <=> Oxaloacetate. (S)-Malate + FAD <=> Oxaloacetate + FADH2 (R01257, EC 1.1.5.4). Catalysed by malate dehydrogenase (quinone): RMDY18_07450.
- (S)-Lactate <=> Pyruvate. (S)-Lactate + NAD+ <=> Pyruvate + NADH + H+ (R00703, EC 1.1.1.27). Catalysed by L-lactate dehydrogenase: RMDY18_10640.
- Ethanol <=> Acetaldehyde. Ethanol + NAD+ <=> Acetaldehyde + NADH + H+ (R00754, EC 1.1.1.1). Catalysed by alcohol dehydrogenase, propanol-preferring: RMDY18_08320.

This pathway is Pyruvate metabolism - Rothia mucilaginosa.
KEGG pathway rmu00620
Class: Metabolism > Carbohydrate metabolism

Modules complete in this genome
- Phosphate acetyltransferase-acetate kinase pathway, acetyl-CoA => acetate (M00579)
- Pyruvate oxidation, pyruvate => acetyl-CoA (M00307)
